Organism: Candidatus Regiella insecticola LSR1. Proteins placed by automatic annotation (unreviewed entries).

Sub-pathway: pyridoxine 5'-phosphate from D-erythrose 4-phosphate
Step 2 of 5: 4-phosphoerythronate dehydrogenase (EC 1.1.1.290). Genes: pdxB (REG_0206, E0WQN2)
  4-phospho-D-erythronate + NAD(+) = (R)-3-hydroxy-2-oxo-4-phosphooxybutanoate + NADH + H(+) [RHEA:18829]
Step 3 of 5: phosphoserine transaminase (EC 2.6.1.52). Genes: serC (REG_1911, E0WV01)
  4-(phosphooxy)-L-threonine + 2-oxoglutarate = (R)-3-hydroxy-2-oxo-4-phosphooxybutanoate + L-glutamate [RHEA:16573]
  O-phospho-L-serine + 2-oxoglutarate = 3-phosphooxypyruvate + L-glutamate [RHEA:14329]
Step 4 of 5: 4-hydroxythreonine-4-phosphate dehydrogenase (EC 1.1.1.262). Genes: pdxA (REG_0787, E0WS58)
  4-(phosphooxy)-L-threonine + NAD(+) = 3-amino-2-oxopropyl phosphate + CO2 + NADH [RHEA:32275]
Step 5 of 5: pyridoxine 5'-phosphate synthase (EC 2.6.99.2). Genes: pdxJ (REG_0623, E0WRL8)
  3-amino-2-oxopropyl phosphate + 1-deoxy-D-xylulose 5-phosphate = pyridoxine 5'-phosphate + phosphate + 2 H2O + H(+) [RHEA:15265]

Pathway: pyridoxine 5'-phosphate biosynthesis (cofactor biosynthesis) in Candidatus Regiella insecticola LSR1.
